Organism: Saccharomyces cerevisiae

Inferred computationally, by protein orthology, from the curated human pathway; names of forms and residue numbers follow that pathway's proteins.

Steps:

Reaction 1: PPA1 hydrolyzes pyrophosphate to orthophosphate
Inputs: PPi + H2O
Outputs: 2 Pi
Compartment: cytosol
Enzyme or catalyst: PPA1 dimer, inorganic diphosphate phosphatase activity (EC 3.6.1.1)
Positive regulators: Mg2+
Where:
  PPA1 dimer = complex of 2 Homologues of PPA1
  Homologues of PPA1 = any of PPA1 (IPP1), PPA1 (PPA2)
References, PMID: 6022858, 656444, 4130389
Follows, from another pathway: UTP + D-glucose 1-phosphate => pyrophosphate + UDP-glucose; Activation of inorganic sulfate forms APS; XMP + L-Glutamine + ATP + H2O => GMP + L-Glutamate + AMP + pyrophosphate; Adenine + PRPP => AMP + PPi; aspartate + glutamine + ATP <=> asparagine + glutamate + AMP + pyrophosphate [ASNS]; acetate + CoA + ATP => acetyl-CoA + AMP + pyrophosphate [cytosolic]

Participating genes (2): IPP1, PPA2

Pathway: Cytosolic tRNA aminoacylation
Reactome R-SCE-379716; GO: tRNA aminoacylation for protein translation (GO:0006418)

Part of: tRNA Aminoacylation

References, PMID: 9878398, 16169847, 14500886